Exchange and demand reactions in Tetrapisispora phaffii
Subsystem of ecModel_batch (Yeast-Species-GEMs, ec_Tetrapisispora_phaffii_GEM), a genome-scale metabolic model of Tetrapisispora phaffii. It holds 487 reactions.

Boundary reactions, extracellular, leaves the system: (1->3)-beta-D-glucan; (R)-carnitine; (R)-lactate; (R)-mevalonate; (R)-pantothenate; (R,R)-2,3-butanediol; (S)-3-methyl-2-oxopentanoate; (S)-lactate; (S)-malate; 1-(sn-glycero-3-phospho)-1D-myo-inositol; 1-acylglycerophosphocholine; 2'-deoxyadenosine; 2'-deoxyguanosine; 2'-deoxyinosine; 2'-deoxyuridine; 2-isopropylmalate; 2-methylbutanal; 2-methylbutanol; 2-methylbutyl acetate; 2-oxoglutarate; 2-phenylethanol; 3-methylbutanal; 4-aminobenzoate; 5-aminolevulinate; 5-formyltetrahydrofolic acid; 7,8-diaminononanoate; 8-amino-7-oxononanoate; 9H-xanthine; acetaldehyde; acetate; adenine; adenosine 3',5'-bismonophosphate; adenosine; allantoate; allantoin; trehalose; alpha-D-glucosamine 6-phosphate; ammonium; biotin; carbon dioxide; choline; citrate; cytidine; cytosine; D-arabinose; D-fructose; D-galactose; D-galacturonate; D-glucitol; D-mannose; D-ribose; D-xylose; decanoate; deoxycytidine; dTTP; episterol; ergosterol; ethanol; ethanolamine; ethyl acetate; fecosterol; FMN; folate; formate; fumarate; gamma-aminobutyrate; glutathione disulfide; glutathione; glycerol; L-glycine; glycolaldehyde; glyoxylate; guanine; guanosine; H+; hexadecanal; hypoxanthine; indol-3-ylacetaldehyde; inosine; iron(2+); isoamyl acetate; isoamylol; isobutanol; isobutyl acetate; isobutyraldehyde; L-alanine; L-arabinitol; L-arabinose; L-arginine; L-asparagine; L-aspartate; L-cysteine; L-glucitol; L-glutamate; L-glutamine; L-histidine; L-homoserine; L-isoleucine; L-leucine; L-lysine; L-methionine; L-phenylalanine; L-proline; L-serine; L-sorbose; L-threonine; L-tryptophan; L-tyrosine; L-valine; lanosterol; laurate; maltose; myo-inositol; N,N'-diformyldityrosine; nicotinate; NMN; octanoate; ornithine; oxaloacetate; palmitate; palmitoleate; pectin; phenethyl acetate; phenylacetaldehyde; phosphate; potassium; putrescine; pyridoxine; pyruvate; riboflavin; S-adenosyl-L-methionine; S-methyl-L-methionine; sn-glycero-3-phosphocholine; sodium; spermidine; spermine; stearate; succinate; sucrose; sulphate; sulphite; taurine; TDP; thiamine; TMP; thymidine; tryptophol; uracil; urea; uridine.
Boundary reactions, extracellular, leaves the system: H2O; xanthosine; xylitol; zymosterol; 14-demethyllanosterol; ergosta-5,7,22,24(28)-tetraen-3beta-ol; butyrate; hexanoate; oleate; myristate; raffinose; melibiose; cysteamine; methanol; Ala-Gly; 3-oxalomalate(3-); 6-O-alpha-D-glucopyranosyl-D-fructofuranose; 5-dehydro-D-gluconate; D-tagatose; turanose; D-glucose 6-phosphate; alpha-maltotriose; D-glucose 1-phosphate; methyl alpha-D-glucopyranoside; D-Glucosamine; glycerone; Ala-Gln; Ala-Leu; Gly-Gln; Ala-His; Gly-Asn; Ala-Glu; Gly-Met; Ala-Asp; Gly-Glu; Ala-Thr; Met-Ala; L-citrulline; 2-aminobutanoate; choline phosphate; glycerol 1-phosphate; 2-phospho-D-glyceric acid; GMP; 3-phospho-serine; O-phosphonatooxy-D-serine(2-); diphosphate; triphosphate; phosphoenolpyruvate; N(omega)-phospho-L-arginine; carbamoyl phosphate; O-phosphoethanolamine; cysteamine S-phosphate; guanosine 2'-monophosphate; glycerol 2-phosphate(2-); 3'-GMP; 2-phosphoglycolate; 6-phospho-D-gluconate; D-mannose 6-phosphate; 2',3'-cyclic GMP; O(4)-phospho-L-tyrosine; O-phospho-L-threonine; 3-phosphonato-D-glycerate(3-); adenosine 2'-phosphate; 3'-AMP; 2',3'-cyclic AMP; D-mannose 1-phosphate; AMP; N(alpha)-acetyl-L-methionine; L-Methionine S-oxide; 3-sulfino-L-alanine; N-acetyl-L-cysteine; L-cysteate; 2-hydroxyethane-1-sulfonate; acetoacetate; N-acetyl-L-glutamate; UMP; CMP; thymidine 5'-monophosphate; thymidine 3'-monophosphate; cytidine 2'-phosphate; uridine 2'-phosphate; 3'-UMP; 2',3'-cyclic CMP; 2',3'-cyclic UMP; chloride; Cu2(+); Mn(2+); Zn(2+); Mg(2+); Ca(2+).
Boundary reactions, extracellular, closed by default: D-glucose; oxygen; (1->3)-beta-D-glucan; (R)-carnitine; (R)-lactate; (R)-mevalonate; (R)-pantothenate; (R,R)-2,3-butanediol; (S)-3-methyl-2-oxopentanoate; (S)-lactate; (S)-malate; 1-(sn-glycero-3-phospho)-1D-myo-inositol; 1-acylglycerophosphocholine; 2'-deoxyadenosine; 2'-deoxyguanosine; 2'-deoxyinosine; 2'-deoxyuridine; 2-isopropylmalate; 2-methylbutanal; 2-methylbutanol; 2-methylbutyl acetate; 2-oxoglutarate; 2-phenylethanol; 3-methylbutanal; 4-aminobenzoate; 5-aminolevulinate; 5-formyltetrahydrofolic acid; 7,8-diaminononanoate; 8-amino-7-oxononanoate; 9H-xanthine; acetaldehyde; acetate; adenine; adenosine 3',5'-bismonophosphate; adenosine; allantoate; allantoin; trehalose; alpha-D-glucosamine 6-phosphate; biotin; carbon dioxide; choline; citrate; cytidine; cytosine; D-arabinose; D-fructose; D-galactose; D-galacturonate; D-glucitol; D-mannose; D-ribose; D-xylose; decanoate; deoxycytidine; dTTP; episterol; ergosterol; ethanol; ethanolamine; ethyl acetate; fecosterol; FMN; folate; formate; fumarate; gamma-aminobutyrate; glutathione disulfide; glutathione; glycerol; L-glycine; glycolaldehyde; glyoxylate; guanine; guanosine; hexadecanal; hypoxanthine; indol-3-ylacetaldehyde; inosine; isoamyl acetate; isoamylol; isobutanol; isobutyl acetate; isobutyraldehyde; L-alanine; L-arabinitol; L-arabinose; L-arginine; L-asparagine; L-aspartate; L-cysteine; L-glucitol; L-glutamate; L-glutamine; L-histidine; L-homoserine; L-isoleucine; L-leucine; L-lysine; L-methionine; L-phenylalanine; L-proline; L-serine; L-sorbose; L-threonine; L-tryptophan; L-tyrosine; L-valine; lanosterol; laurate; maltose; myo-inositol; N,N'-diformyldityrosine; nicotinate; NMN; octanoate; ornithine; oxaloacetate; palmitate; palmitoleate; pectin; phenethyl acetate; phenylacetaldehyde; putrescine; pyridoxine; pyruvate; riboflavin; S-adenosyl-L-methionine; S-methyl-L-methionine; sn-glycero-3-phosphocholine; spermidine; spermine; stearate; succinate; sucrose; sulphite; taurine; TDP; thiamine; TMP; thymidine; tryptophol; uracil; urea; uridine; xanthosine; xylitol; zymosterol; 14-demethyllanosterol; ergosta-5,7,22,24(28)-tetraen-3beta-ol.
Boundary reactions, extracellular, closed by default: butyrate; hexanoate; oleate; myristate; raffinose; melibiose; cysteamine; methanol; Ala-Gly; 3-oxalomalate(3-); 6-O-alpha-D-glucopyranosyl-D-fructofuranose; 5-dehydro-D-gluconate; D-tagatose; turanose; D-glucose 6-phosphate; alpha-maltotriose; D-glucose 1-phosphate; methyl alpha-D-glucopyranoside; D-Glucosamine; glycerone; Ala-Gln; Ala-Leu; Gly-Gln; Ala-His; Gly-Asn; Ala-Glu; Gly-Met; Ala-Asp; Gly-Glu; Ala-Thr; Met-Ala; L-citrulline; 2-aminobutanoate; choline phosphate; glycerol 1-phosphate; 2-phospho-D-glyceric acid; GMP; 3-phospho-serine; O-phosphonatooxy-D-serine(2-); diphosphate; triphosphate; phosphoenolpyruvate; N(omega)-phospho-L-arginine; carbamoyl phosphate; O-phosphoethanolamine; cysteamine S-phosphate; guanosine 2'-monophosphate; glycerol 2-phosphate(2-); 3'-GMP; 2-phosphoglycolate; 6-phospho-D-gluconate; D-mannose 6-phosphate; 2',3'-cyclic GMP; O(4)-phospho-L-tyrosine; O-phospho-L-threonine; 3-phosphonato-D-glycerate(3-); adenosine 2'-phosphate; 3'-AMP; 2',3'-cyclic AMP; D-mannose 1-phosphate; AMP; N(alpha)-acetyl-L-methionine; L-Methionine S-oxide; 3-sulfino-L-alanine; N-acetyl-L-cysteine; L-cysteate; 2-hydroxyethane-1-sulfonate; acetoacetate; N-acetyl-L-glutamate; UMP; CMP; thymidine 5'-monophosphate; thymidine 3'-monophosphate; cytidine 2'-phosphate; uridine 2'-phosphate; 3'-UMP; 2',3'-cyclic CMP; 2',3'-cyclic UMP.
Boundary reactions, cytoplasm, leaves the system: biomass.
Boundary reactions, extracellular, enters the system: ammonium; D-glucose; H+; iron(2+); oxygen; phosphate; potassium; sodium; sulphate; H2O; chloride; Cu2(+); Mn(2+); Zn(2+); Mg(2+); Ca(2+).
Boundary reactions, cytoplasm, closed by default: biomass.
Boundary reactions, cytoplasm, enters the system: prot_pool.